Galactose metabolism in Cupriavidus gilardii J11

Class: Carbohydrate metabolism. Proteins placed by automatic annotation (unreviewed entries).

Member: UDP-glucose 4-epimerase (EC 5.1.3.2). Genes: L602_005500000100 (A0A562B4D6)
  UDP-alpha-D-glucose = UDP-alpha-D-galactose [RHEA:22168]
